Pathway: D-Amino acid metabolism - Kineobactrum salinum
KEGG pathway kim00470
Organism: Kineobactrum salinum (Prokaryotes > Bacteria > other Gammaproteobacteria > Kineobactrum)
Derived from the reference map by orthology, which does not show that the pathway is active here.
Class: Metabolism > Metabolism of other amino acids

[Reactions]
  L-Arginine <=> D-Arginine (R00567, EC 5.1.1.10). Catalysed by amino-acid racemase: G3T16_03060.
  L-Alanine <=> D-Alanine (R00401, EC 5.1.1.1). Catalysed by alanine racemase: alr (G3T16_16400).
  L-Glutamine <=> D-Glutamine (R00579, EC 5.1.1.10). Catalysed by amino-acid racemase: G3T16_03060.
  D-Glutamate => UDP-N-acetylmuramoyl-L-alanyl-D-glutamate. ATP + UDP-N-acetylmuramoyl-L-alanine + D-Glutamate <=> ADP + Orthophosphate + UDP-N-acetylmuramoyl-L-alanyl-D-glutamate (R02783, EC 6.3.2.9). Catalysed by UDP-N-acetylmuramoylalanine--D-glutamate ligase: G3T16_15650.
  D-Glutamate => N-Acetyl-D-glutamate. D-Glutamate + Acetyl-CoA <=> N-Acetyl-D-glutamate + CoA (R13096, EC 2.3.1.-). Catalysed by D-glutamate N-acetyltransferase: G3T16_03470, G3T16_07315.
  N-Acetyl-D-glutamate <=> N-Acetyl-L-glutamate (R13097, EC 5.1.1.25). Catalysed by L-Ala-D/L-Glu epimerase / N-acetyl-D-glutamate racemase: G3T16_06400, G3T16_12945.
  L-Serine <=> D-Serine (R00589, EC 5.1.1.10). Catalysed by amino-acid racemase: G3T16_03060.
  L-Ornithine <=> D-Ornithine (R00672, EC 5.1.1.10, 5.1.1.12). Catalysed by ornithine racemase: G3T16_08555; amino-acid racemase: G3T16_03060.
  D-Phenylalanine => Phenylpyruvate. D-Phenylalanine + H2O + Quinone <=> Phenylpyruvate + Ammonia + Hydroquinone (R01374, EC 1.4.5.1). Catalysed by D-amino-acid dehydrogenase: G3T16_15040.
  L-Cysteine <=> D-Cysteine (R00903, EC 5.1.1.10). Catalysed by amino-acid racemase: G3T16_03060.
  D-Cysteine => Pyruvate. D-Cysteine + H2O <=> Hydrogen sulfide + Ammonia + Pyruvate (R01874, EC 4.4.1.15). Catalysed by D-cysteine desulfhydrase: G3T16_00235.
  LL-2,6-Diaminoheptanedioate <=> meso-2,6-Diaminoheptanedioate (R02735, EC 5.1.1.7). Catalysed by diaminopimelate epimerase: dapF (G3T16_07435).
  meso-2,6-Diaminoheptanedioate => L-Lysine. meso-2,6-Diaminoheptanedioate <=> L-Lysine + CO2 (R00451, EC 4.1.1.20). Catalysed by diaminopimelate decarboxylase: lysA (G3T16_07430), G3T16_04410.
  L-Lysine <=> D-Lysine (R00460, EC 5.1.1.10). Catalysed by amino-acid racemase: G3T16_03060.

[Compounds on the reference map, across all species]
Pyruvate; L-Glutamate; 2-Oxoglutarate; Oxaloacetate; Glycine; L-Alanine; L-Lysine; L-Aspartate; L-Arginine; L-Glutamine; L-Serine; L-Methionine; L-Ornithine; L-Phenylalanine; Acetaldehyde; L-Cysteine; D-Alanine; Putrescine; L-Histidine; L-Proline; Phenylpyruvate; L-Threonine; D-Glutamate; D-Aspartate; 5-Aminopentanoate; 2,5-Dioxopentanoate; D-Ornithine; N-Acetyl-L-glutamate; LL-2,6-Diaminoheptanedioate; meso-2,6-Diaminoheptanedioate; UDP-N-acetylmuramoyl-L-alanyl-D-glutamate; D-Lysine; D-Serine; D-Proline; D-Arginine; D-Cysteine; D-Glutamine; D-Threonine; D-Methionine; D-Alanyl-D-alanine; 5-Amino-2-oxopentanoic acid; Hydroxyproline; 4-Methylthio-2-oxobutanoic acid; Bacitracin; Cadaverine; D-Lombricine; 5-Oxo-D-proline; D-Phenylalanine; N-Phospho-D-lombricine; 6-Amino-2-oxohexanoate; 2-Amino-4-oxopentanoic acid; cis-4-Hydroxy-D-proline; 1-Pyrroline-2-carboxylate; 5-Guanidino-2-oxopentanoate; 5-D-Glutamyl-D-glutamyl-peptide; (2R,4S)-2,4-Diaminopentanoate; O-D-Alanyl-poly(ribitol phosphate); 1-Pyrroline-4-hydroxy-2-carboxylate; D-Alanyl-alanyl-poly(glycerolphosphate); (2R,5S)-2,5-Diaminohexanoate; N-Acetyl-D-phenylalanine; 2-Amino-5-oxohexanoate; Linatine; 2-Oxo-4-hydroxy-5-aminovalerate; Pyrrole-2-carboxylate; D-Histidine; Staphylopine; (2S)-2-Amino-4-{[(1R)-1-carboxy-2-(1H-imidazol-4-yl)ethyl]amino}butanoate; N-Acetyl-D-glutamate

[Related pathways]
  Glycolysis / Gluconeogenesis; Citrate cycle (TCA cycle); Alanine, aspartate and glutamate metabolism; Glycine, serine and threonine metabolism; Cysteine and methionine metabolism; Lysine biosynthesis; Lysine degradation; Arginine and proline metabolism; Histidine metabolism; Phenylalanine metabolism; Peptidoglycan biosynthesis; Pyruvate metabolism
